Gluconeogenesis in Granulicatella adiacens FDAARGOS 1477

Genome GCF_019931005.1 (Bacilli); 2 of 6 orthologous groups present.

- PckA, Phosphoenolpyruvate carboxykinase, ATP-dependent (COG1866; EC 4.1.1.49): K8O88_RS01775 (WP_005604912.1, 549 aa)
- SuhB, Archaeal fructose-1,6-bisphosphatase (COG0483; EC 3.1.3.11): K8O88_RS00730 (WP_005605229.1, 259 aa)
Not found in this genome: PpsA (COG0574), PckG (COG1274), Fbp (COG0158), FbpC (COG3855)
